Exchange and demand reactions in Thermomonas hydrothermalis DSM 14834
Subsystem of EMBL GEMs Thermomonas hydrothermalis DSM 14834, a genome-scale metabolic model of Thermomonas hydrothermalis DSM 14834. It holds 123 reactions.

Boundary reactions, extracellular space, both ways: D-Glucose; H2O; H+; 2-Oxobutanoate; L-Leucine; 4-Aminobenzoate; 4-Hydroxybenzoate; 4-Hydroxy-L-threonine; Chloride; Dextrin; 4-Aminobutanoate; Acetaldehyde; Acetate; Choline; Phosphate; Adenosine; Inosine; Ammonium; L-Malate; D-Alanyl-D-alanine; D-Alanine; L-Arginine; Allantoin; Maltose; Amylose (n=300 repeat units, alpha-1,4-glc); Fe3+; L-Lysine; Ornithine; L-Aspartate; Arsenite; Arsenate; Potassium; L-Proline; Methanol; Butyrate (n-C4:0); Benzoate; Calcium; Citrate; Magnesium; Mn2+; Co2+; Zinc; Succinate; Cold adapted KDO(2)-lipid (A); CO2; Cu2+; Cu+; O2; L-Glutamate; Cytidine; Deoxyadenosine; Deoxyinosine; Decanoate (n-C10:0); Deoxycytidine; Dodecanoate (n-C12:0); Deoxyguanosine; Dimethyl sulfide; Dimethyl sulfoxide; Deoxyuridine; Phosphoethanolamine KDO(2)-lipid (A); Hexadecanoate (n-C16:0); Hexadecenoate (n-C16:1); Octadecanoate (n-C18:0); Octadecenoate (n-C18:1); Tetradecanoate (n-C14:0); Ethanol; H2; Fe2+; Enterochelin; Fe-enterobactin; Folate; Fumarate; D-Glucose 1-phosphate; Sn-Glycero-3-phosphoethanolamine; D-Galactose; Reduced glutathione; D-Glucuronate; D-Glutamate; Glycine betaine; Glycogen (n=1500 repeat units) (glc alpha 1,4/6 glc); Glycerol; Guanosine; Hydrogen sulfide; 4-Hydroxyphenylacetate; Hypoxanthine; Isobutyrate; L-Isoleucine; Myo-Inositol; KDO(2)-lipid IV(A); Lactose; Maltoheptaose; D-Mannose 1-phosphate; Nitrous oxide; NMN; Nitrite; N Ribosylnicotinamide C11H15N2O5; Nitrate; Nitric oxide; Uridine; Octanoate (n-C8:0); Phthiocerol dimycocerosate A (Mtb); Propionate (n-C3:0); Putrescine; Pyridoxamine; Pyridoxine; Pyruvate; Sulfate; L-Valine; Spermidine; Shikimate; Sulfur; Sucrose; D-tartrate; Thiamin; Thymidine; Toluene; Tetradecenoate (n-C14:1); Xanthine; Xanthosine.

Boundary reactions, cytosol, leaves the system: 2-Octaprenyl-6-hydroxyphenol; 5'-deoxyribose; Heme O; Lipoate (protein bound).